Glycosphingolipid biosynthesis - lacto and neolacto series - Rhopalosiphum maidis (corn leaf aphid)
KEGG pathway rmd00601
Organism: Rhopalosiphum maidis (corn leaf aphid) (Eukaryotes > Animals > Insects > other Insecta)
Derived from the reference map by orthology, which does not show that the pathway is active here.
Class: Metabolism > Glycan biosynthesis and metabolism

## Reactions
* Lc3Cer => Paragloboside. UDP-D-galactose + Lc3Cer <=> UDP + Paragloboside (R05977, EC 2.4.1.-). Catalysed by beta-1,4-galactosyltransferase 1: 113554920.
* nLc5Cer => nLc6Cer. UDP-D-galactose + nLc5Cer <=> UDP + nLc6Cer (R06033, EC 2.4.1.-). Catalysed by beta-1,4-galactosyltransferase 1: 113554920.
* Paragloboside => IV4Gala-nLc4-Cer. UDP-D-galactose + Paragloboside <=> UDP + IV4Gala-nLc4-Cer (R11375, EC 2.4.1.228). Catalysed by lactosylceramide 4-alpha-galactosyltransferase: 113556895.

## Compounds on the reference map, across all species
Lc3Cer; Lc4Cer; (Gal)3 (Glc)1 (GlcNAc)1 (Cer)1; Type IB glycolipid; BLeb glycolipid; Type IA glycolipid; ALeb glycolipid; IV2Fuc-Lc4Cer; IV2Fuc,III4Fuc-Lc4Cer; Fuc-Lc4Cer; 3'-isoLM1; Fuc-3'-isoLM1; Paragloboside; IV3Gala-nLc4-Cer; Type II B antigen; Type II A antigen; IV2Fuc-nLc4Cer; III3,IV2Fuc-nLc4Cer; Gal-TypeIIA glycolipid; Type IIIH glycolipid; Type IIIA glycolipid; III3Fuc-nLc4Cer; Sialyl-6-paragloboside; Sialyl-3-paragloboside; IV3NeuAc,III3Fuc-nLc4Cer; 3',8'-LD1; nLc5Cer; nLc6Cer; nLc7Cer; nLc8Cer; VI2Fuc-nLc6; (Gal)3 (GalNAc)1 (Glc)1 (GlcNAc)2 (LFuc)1 (Cer)1; (Gal)4 (GalNAc)1 (Glc)1 (GlcNAc)2 (LFuc)1 (Cer)1; (Gal)4 (GalNAc)1 (Glc)1 (GlcNAc)2 (LFuc)2 (Cer)1; Type IIIAb; III3Fuc-nLc6Cer; (Gal)3 (Glc)1 (GlcNAc)3 (Cer)1; iso-nLc8Cer; (Gal)4 (Glc)1 (GlcNAc)3 (LFuc)2 (Cer)1; (Gal)6 (Glc)1 (GlcNAc)3 (LFuc)2 (Cer)1; (Gal)3 (Glc)1 (GlcNAc)2 (LFuc)2 (Cer)1; Trifucosyl Lewis y; (Gal)4 (Glc)1 (GlcNAc)2 (LFuc)1 (Cer)1; (Gal)4 (Glc)1 (GlcNAc)3 (LFuc)1 (Cer)1; (Gal)4 (Glc)1 (GlcNAc)3 (LFuc)2 (Cer)1; (Gal)4 (Glc)1 (GlcNAc)3 (LFuc)3 (Cer)1; VI6NeuAc-nLc6Cer; VI3NeuAc-nLc6Cer; V3Fuc-nLc6Cer; V3Fuc,III3Fuc-nLc6Cer; (Gal)3 (Glc)1 (GlcNAc)2 (LFuc)1 (Neu5Ac)1 (Cer)1; Lactosylceramide; IV4Gala-nLc4-Cer; III3,IV2Fuca,IV3GalNAca-nLc4-Cer; IV4GalNAcb-SPG ganglioside; PX2; III3,IV2Fuca,IV3Gala-nLc4-Cer

## Related pathways
* Sphingolipid metabolism
